Clusters of the STRING functional association network
Organism: Mediterraneibacter gnavus
Each line gives the genes, then the name.

GCA_900067245_03376, GCA_900067245_03377, GCA_900067245_03378, GCA_900067245_03379, GCA_900067245_03380, GCA_900067245_03381, GCA_900067245_03382, GCA_900067245_03383, GCA_900067245_03384, CDL27_01675, CDL27_01680, CDL27_01690 -> Mostly uncharacterized, incl. RecT family, and PDDEXK-like domain of unknown function (DUF3799)
GCA_900067245_03380, GCA_900067245_03381, GCA_900067245_03382, GCA_900067245_03383, GCA_900067245_03384 -> Mixed, incl. RecT family, and PDDEXK-like domain of unknown function (DUF3799)
GCA_900067245_03370, GCA_900067245_03371, GCA_900067245_03372, GCA_900067245_03373, GCA_900067245_03374, GCA_900067245_03375 -> Uncharacterized
GCA_900067245_03389, GCA_900067245_03390, GCA_900067245_03391, CDL27_03205, GCA_900067245_03393 -> Mixed, incl. DNA methylation on cytosine
GCA_900067245_00850, GCA_900067245_00851, GCA_900067245_00852, GCA_900067245_00853, GCA_900067245_00854, GCA_900067245_00855, GCA_900067245_00856, GCA_900067245_00857, GCA_900067245_00858, GCA_900067245_00859, GCA_900067245_00860, GCA_900067245_00861, GCA_900067245_00862, GCA_900067245_00863, GCA_900067245_00864, GCA_900067245_00865, GCA_900067245_00866, GCA_900067245_00867, CDL27_01615, CDL27_01605, CDL25_03005, GCA_900067245_01047, GCA_900067245_01048, GCA_900067245_01049, GCA_900067245_01050, GCA_900067245_01051, CDL25_08895, CDL27_14105, GCA_900067245_01389, GCA_900067245_01719, GCA_900067245_01720, GCA_900067245_02188, CDL25_04710, CDL27_08900, GCA_900067245_03097, GCA_900067245_03098, GCA_900067245_03099, CDL27_03320, GCA_900067245_03363, GCA_900067245_03414, CDL27_09980, CDL27_01035, CDL27_01030, CDL27_01025, CDL27_01020, CDL27_01015, GCA_900067245_03716, GCA_900067245_03785, GCA_900067245_03786 -> Mixed, incl. DNA-binding recombinase domain, and Transposase activity
CDL27_01605, GCA_900067245_01049, GCA_900067245_01050, GCA_900067245_01051, CDL25_08895, CDL27_14105, GCA_900067245_01389, GCA_900067245_01719, GCA_900067245_01720, GCA_900067245_02188, CDL25_04710, CDL27_08900, GCA_900067245_03097, GCA_900067245_03098, GCA_900067245_03099, CDL27_03320, GCA_900067245_03363, GCA_900067245_03414, CDL27_09980, CDL27_01035, CDL27_01030, CDL27_01025, CDL27_01020, CDL27_01015, GCA_900067245_03716 -> Mixed, incl. DNA-binding recombinase domain, and Helix-turn-helix domain, rpiR family
GCA_900067245_01049, GCA_900067245_01050, GCA_900067245_01051, CDL25_08895, CDL27_14105, GCA_900067245_01389, GCA_900067245_01719, GCA_900067245_01720, GCA_900067245_02188, CDL25_04710, CDL27_08900, GCA_900067245_03363, GCA_900067245_03414, CDL27_09980, GCA_900067245_03716 -> Mixed, incl. Helix-turn-helix domain, rpiR family, and Acyltransferase family
GCA_900067245_02188, CDL25_04710, CDL27_08900, GCA_900067245_03414, CDL27_09980 -> Mixed, incl. Acyltransferase family, and Pectin lyase fold/virulence factor
GCA_900067245_01049, GCA_900067245_01050, GCA_900067245_01051, GCA_900067245_01719, GCA_900067245_01720 -> Mixed, incl. DDE transposase sub-family, and DDE transposase sub-family
CDL27_01605, GCA_900067245_03097, GCA_900067245_03098, GCA_900067245_03099, CDL27_03320, CDL27_01035, CDL27_01030, CDL27_01025, CDL27_01020, CDL27_01015 -> DNA-binding recombinase domain, and mRNA interferase PemK-like
CDL27_01605, CDL27_03320, CDL27_01025, CDL27_01020, CDL27_01015 -> DNA-binding recombinase domain
GCA_900067245_00850, GCA_900067245_00851, GCA_900067245_00852, GCA_900067245_00853, GCA_900067245_00854, GCA_900067245_00855, GCA_900067245_00856, GCA_900067245_00857, GCA_900067245_00858, GCA_900067245_00859, GCA_900067245_00860, GCA_900067245_00861, GCA_900067245_00862, GCA_900067245_00863, GCA_900067245_00864, GCA_900067245_00865, GCA_900067245_00866, GCA_900067245_00867, CDL27_01615 -> Mostly uncharacterized, incl. DNA translocase activity, and BRO family, N-terminal domain
GCA_900067245_00859, GCA_900067245_00860, GCA_900067245_00861, GCA_900067245_00862, GCA_900067245_00863, GCA_900067245_00864 -> Mixed, incl. BRO family, N-terminal domain, and Cro/C1-type HTH DNA-binding domain
CDL27_12990, hslO, CDL27_12740, mgtE-2, CDL18_04590 -> Mixed, incl. Magnesium ion transport, and Ribosomal protein S13-like, H2TH
GCA_900067245_00853, GCA_900067245_00854, GCA_900067245_00855, GCA_900067245_00856, GCA_900067245_00857 -> Mixed, incl. PDDEXK-like domain of unknown function (DUF3799), and AAA domain
GCA_900067245_00515, CDL18_15370, GCA_900067245_00517, GCA_900067245_00518, GCA_900067245_00519, GCA_900067245_00565, GCA_900067245_00643, GCA_900067245_00915, GCA_900067245_00916, GCA_900067245_00917, GCA_900067245_00918, GCA_900067245_00919, GCA_900067245_00920, GCA_900067245_00921, GCA_900067245_00922, GCA_900067245_00924, GCA_900067245_00925, GCA_900067245_01349, GCA_900067245_01350, GCA_900067245_01351, GCA_900067245_01414, GCA_900067245_01415, GCA_900067245_01416, GCA_900067245_01417, GCA_900067245_01516, CDL27_11280, CDL25_14155, CDL27_11270, GCA_900067245_01521, GCA_900067245_01532, GCA_900067245_01533, GCA_900067245_01534, GCA_900067245_01558, GCA_900067245_01559, GCA_900067245_01560, GCA_900067245_01785, GCA_900067245_01786, GCA_900067245_01787, GCA_900067245_01788, GCA_900067245_01789, CDL24_04275, CDL27_03765, CDL18_06955, GCA_900067245_01945, GCA_900067245_01946, GCA_900067245_02118, CDL25_09235, GCA_900067245_02194, GCA_900067245_02435, GCA_900067245_02436, GCA_900067245_02437, GCA_900067245_02443, CDL27_03050, GCA_900067245_03361, CDL27_03045, GCA_900067245_03519, GCA_900067245_03520, GCA_900067245_03521, GCA_900067245_03522, GCA_900067245_03566 -> Mostly uncharacterized, incl. RNA-directed DNA polymerase activity, and Toxin-antitoxin complex
GCA_900067245_00515, CDL18_15370, GCA_900067245_00517, GCA_900067245_00518, GCA_900067245_00519, GCA_900067245_00565, GCA_900067245_00643, GCA_900067245_01349, GCA_900067245_01350, GCA_900067245_01351, GCA_900067245_01414, GCA_900067245_01415, GCA_900067245_01416, GCA_900067245_01417, GCA_900067245_01516, CDL27_11280, CDL25_14155, CDL27_11270, GCA_900067245_01521, GCA_900067245_01532, GCA_900067245_01533, GCA_900067245_01534, GCA_900067245_01558, GCA_900067245_01559, GCA_900067245_01560, GCA_900067245_01785, GCA_900067245_01786, GCA_900067245_01787, GCA_900067245_01788, GCA_900067245_01789, CDL24_04275, CDL27_03765, CDL18_06955, GCA_900067245_01945, GCA_900067245_01946, GCA_900067245_02118, CDL25_09235, GCA_900067245_02194, GCA_900067245_02435, GCA_900067245_02436, GCA_900067245_02437, GCA_900067245_02443, CDL27_03050, GCA_900067245_03361, CDL27_03045, GCA_900067245_03519, GCA_900067245_03520, GCA_900067245_03521, GCA_900067245_03522, GCA_900067245_03566 -> Mostly uncharacterized, incl. RNA-directed DNA polymerase activity, and Toxin-antitoxin complex
GCA_900067245_00515, CDL18_15370, GCA_900067245_00517, GCA_900067245_00518, GCA_900067245_00519, GCA_900067245_00565, GCA_900067245_00643, GCA_900067245_01349, GCA_900067245_01350, GCA_900067245_01351, GCA_900067245_01414, GCA_900067245_01415, GCA_900067245_01416, GCA_900067245_01417, GCA_900067245_01558, GCA_900067245_01559, GCA_900067245_01560, GCA_900067245_01785, GCA_900067245_01786, GCA_900067245_01787, GCA_900067245_01788, GCA_900067245_01789, CDL24_04275, CDL27_03765, CDL18_06955, GCA_900067245_01945, GCA_900067245_01946, GCA_900067245_02118, CDL25_09235, GCA_900067245_02194, GCA_900067245_03566 -> Mixed, incl. RNA-directed DNA polymerase activity, and DDE transposase sub-family
GCA_900067245_00515, CDL18_15370, GCA_900067245_00517, GCA_900067245_00518, GCA_900067245_00519, GCA_900067245_01349, GCA_900067245_01350, GCA_900067245_01351, GCA_900067245_01785, GCA_900067245_01786, GCA_900067245_01787, GCA_900067245_01788, GCA_900067245_01789, CDL24_04275, CDL27_03765, CDL18_06955 -> Mixed, incl. DNA modification, and Putative ATP-dependent DNA helicase recG C-terminal
GCA_900067245_01349, GCA_900067245_01350, GCA_900067245_01351, GCA_900067245_01785, GCA_900067245_01786, GCA_900067245_01787, GCA_900067245_01788, GCA_900067245_01789, CDL24_04275, CDL27_03765, CDL18_06955 -> Mixed, incl. DNA modification, and Putative ATP-dependent DNA helicase recG C-terminal
GCA_900067245_01785, GCA_900067245_01786, GCA_900067245_01787, GCA_900067245_01788, GCA_900067245_01789 -> Mixed, incl. DNA translocase activity, and DNA methylation on adenine
GCA_900067245_00515, CDL18_15370, GCA_900067245_00517, GCA_900067245_00518, GCA_900067245_00519 -> Mixed, incl. DDE transposase sub-family, and DNA integration
GCA_900067245_00565, GCA_900067245_00643, GCA_900067245_01414, GCA_900067245_01415, GCA_900067245_01416, GCA_900067245_01417, GCA_900067245_01558, GCA_900067245_01559, GCA_900067245_01560, GCA_900067245_01945, GCA_900067245_01946, GCA_900067245_02118, CDL25_09235, GCA_900067245_02194, GCA_900067245_03566 -> Mixed, incl. RNA-directed DNA polymerase activity, and DDE transposase sub-family
GCA_900067245_01414, GCA_900067245_01415, GCA_900067245_01416, GCA_900067245_01417, GCA_900067245_01946, GCA_900067245_02194 -> DDE transposase sub-family, and Homeodomain-like domain
GCA_900067245_00565, GCA_900067245_00643, GCA_900067245_01945, GCA_900067245_02118, CDL25_09235, GCA_900067245_03566 -> RNA-directed DNA polymerase activity, and Transposase DDE domain
CDL27_00370, CDL20_00665, pth, mfd, GCA_900067245_03223 -> Mixed, incl. UvrB, interaction domain, and PP-loop family
GCA_900067245_01516, CDL27_11280, CDL25_14155, CDL27_11270, GCA_900067245_01521, GCA_900067245_01532, GCA_900067245_01533, GCA_900067245_01534, GCA_900067245_02435, GCA_900067245_02436, GCA_900067245_02437, GCA_900067245_02443, CDL27_03050, GCA_900067245_03361, CDL27_03045, GCA_900067245_03519, GCA_900067245_03520, GCA_900067245_03521, GCA_900067245_03522 -> Mixed, incl. Toxin-antitoxin complex, and Regulation of cell division
GCA_900067245_01516, CDL27_11280, CDL25_14155, CDL27_11270, GCA_900067245_01521, GCA_900067245_01532, GCA_900067245_01533, GCA_900067245_01534, GCA_900067245_02435, GCA_900067245_02436, GCA_900067245_02437, CDL27_03050, GCA_900067245_03361, CDL27_03045 -> Mixed, incl. Toxin-antitoxin complex, and Regulation of cell division
GCA_900067245_02435, GCA_900067245_02436, GCA_900067245_02437, CDL27_03050, GCA_900067245_03361, CDL27_03045 -> Toxin-antitoxin complex, and Putative ATP-dependent DNA helicase recG C-terminal
CDL27_11280, CDL25_14155, CDL27_11270, GCA_900067245_01521, GCA_900067245_01534 -> Regulation of cell division, and 5-deoxynucleotidase activity
GCA_900067245_00915, GCA_900067245_00916, GCA_900067245_00917, GCA_900067245_00918, GCA_900067245_00919, GCA_900067245_00920, GCA_900067245_00921, GCA_900067245_00922, GCA_900067245_00924, GCA_900067245_00925 -> Mixed, incl. RloB-like protein, and Response to radiation
GCA_900067245_00918, GCA_900067245_00919, GCA_900067245_00920, GCA_900067245_00921, GCA_900067245_00922 -> Mixed, incl. RloB-like protein, and Response to radiation
GCA_900067245_01488, GCA_900067245_01489, GCA_900067245_01832, CDL23_11200, CDL27_03750, CDL25_07890, GCA_900067245_01976, GCA_900067245_01977, CDL18_03915, CDL27_14985, CDL25_11370, CDL25_11365, CDL18_11230, CDL25_11510, CDL25_11515, CDL25_11520, GCA_900067245_03000, GCA_900067245_03001 -> Mostly uncharacterized, incl. GIY-YIG endonuclease, and Response to hydroperoxide
GCA_900067245_01832, CDL23_11200, CDL27_03750, CDL25_07890, GCA_900067245_01976, GCA_900067245_01977, CDL18_03915, CDL25_11510, CDL25_11515, CDL25_11520, GCA_900067245_03000, GCA_900067245_03001 -> Mostly uncharacterized, incl. GIY-YIG endonuclease, and Response to hydroperoxide
CDL25_07890, GCA_900067245_01976, GCA_900067245_01977, CDL18_03915, GCA_900067245_03000, GCA_900067245_03001 -> Mixed, incl. GIY-YIG endonuclease, and Response to hydroperoxide
GCA_900067245_01832, CDL23_11200, CDL27_03750, CDL25_11510, CDL25_11515, CDL25_11520 -> Mixed, incl. 5-deoxynucleotidase activity, and Inosine triphosphate pyrophosphatase-like
GCA_900067245_01792, GCA_900067245_01793, GCA_900067245_01794, GCA_900067245_01795, GCA_900067245_01796, GCA_900067245_01797, CDL27_08555, GCA_900067245_02666, GCA_900067245_02667, GCA_900067245_02668, GCA_900067245_02669, GCA_900067245_02670 -> Mixed, incl. Appr-1-p processing enzyme, and Protein deacylation
CDL27_08555, GCA_900067245_02666, GCA_900067245_02667, GCA_900067245_02668, GCA_900067245_02669 -> Mixed, incl. Protein deacylation, and HxlR-like helix-turn-helix
nnrE, CDL23_09730, CDL25_03590, rny, CDL18_08385, CDL18_08380 -> Mixed, incl. Carbohydrate kinase, and K Homology domain, type 1
GCA_900067245_01792, GCA_900067245_01793, GCA_900067245_01794, GCA_900067245_01795, GCA_900067245_01796, GCA_900067245_01797 -> Mixed, incl. Appr-1-p processing enzyme, and Toxin SymE, type I toxin-antitoxin system
